MapMan bin: Cell cycle organisation > mitosis and meiosis > sister chromatid separation > spindle assembly checkpoint machinery
Species: Zostera marina
Database: MapMan bin assignment (PLAZA 5.0)
Identifier: 13.3.4.5
Parent bin: Cell cycle organisation > mitosis and meiosis > sister chromatid separation
Child terms with annotated genes: Cell cycle organisation > mitosis and meiosis > sister chromatid separation > spindle assembly checkpoint machinery > mitotic checkpoint kinase (BUB1) (1); Cell cycle organisation > mitosis and meiosis > sister chromatid separation > spindle assembly checkpoint machinery > checkpoint protein (BUB3) (2); Cell cycle organisation > mitosis and meiosis > sister chromatid separation > spindle assembly checkpoint machinery > checkpoint protein (MAD1) (1); Cell cycle organisation > mitosis and meiosis > sister chromatid separation > spindle assembly checkpoint machinery > checkpoint protein (MAD2) (1); Cell cycle organisation > mitosis and meiosis > sister chromatid separation > spindle assembly checkpoint machinery > checkpoint protein (MAD3/BUBR1) (2); Cell cycle organisation > mitosis and meiosis > sister chromatid separation > spindle assembly checkpoint machinery > mitotic checkpoint kinase (MPS1) (1); Cell cycle organisation > mitosis and meiosis > sister chromatid separation > spindle assembly checkpoint machinery > checkpoint protein (TANMEI) (1); Cell cycle organisation > mitosis and meiosis > sister chromatid separation > spindle assembly checkpoint machinery > checkpoint protein (RAD17) (1)

Cell cycle organisation > mitosis and meiosis > sister chromatid separation > spindle assembly checkpoint machinery > mitotic checkpoint kinase (BUB1) (1):
Zosma04g27030

Cell cycle organisation > mitosis and meiosis > sister chromatid separation > spindle assembly checkpoint machinery > checkpoint protein (BUB3) (2):
- Zosma05g27600
- Zosma06g10290

Cell cycle organisation > mitosis and meiosis > sister chromatid separation > spindle assembly checkpoint machinery > checkpoint protein (MAD1) (1):
Zosma01g41800

Cell cycle organisation > mitosis and meiosis > sister chromatid separation > spindle assembly checkpoint machinery > checkpoint protein (MAD2) (1):
Zosma04g09400

Cell cycle organisation > mitosis and meiosis > sister chromatid separation > spindle assembly checkpoint machinery > checkpoint protein (MAD3/BUBR1) (2):
Zosma03g08810, Zosma03g13690

Cell cycle organisation > mitosis and meiosis > sister chromatid separation > spindle assembly checkpoint machinery > mitotic checkpoint kinase (MPS1) (1):
- Zosma06g16690

Cell cycle organisation > mitosis and meiosis > sister chromatid separation > spindle assembly checkpoint machinery > checkpoint protein (TANMEI) (1):
- Zosma01g26310

Cell cycle organisation > mitosis and meiosis > sister chromatid separation > spindle assembly checkpoint machinery > checkpoint protein (RAD17) (1):
- Zosma06g16740
